A KEGG organism pathway
Organism: Aptenodytes forsteri (emperor penguin) (Eukaryotes > Animals > Birds > other Neoaves)
The steps and any description are KEGG's general ones. This genome's genes are matched to them by orthology.
Only part of this genome's gene assignments is listed here.

Interactions and regulation (reference wiring, genes placed by orthology)
  Key: -> activation, -| inhibition, => induced expression, =| repressed expression, --- binding, -+- dissociation, ..> indirect effect, -/- lost interaction, ... state change.
  CLDN25 group (CLDN25, CLDN5, CLDN2, CLDN12, CLDN10, CLDN3, CLDN11, CLDN20, CLDN16, CLDN1, CLDN14, CLDN23, CLDN18, CLDN34, CLDN19, 103896530 [CLDN], 103896531 [CLDN], 103896574 [CLDN], 103897354 [CLDN], 103897355 [CLDN], 103901959 [CLDN], 103902061 [CLDN], 103903135 [CLDN], 103907083 [CLDN]) --- CLDN25 group
  F11R --- F11R; ITGB2
  NECTIN3 --- NECTIN1
  103894984 [CD80] -> CD28; CTLA4; 103894838 [PDL1]
  CD86 -> CD28; CTLA4
  ICOSLG -> 103907264 [ICOS]; CD28; CTLA4
  VSIR -> IGSF11
  103894838 [PDL1] -> 103894984 [CD80]
  F11R --- JAM2; JAM3
  JAM3 --- JAM2; JAM3
  JAM2 --- JAM2; JAM3
  CDH5 --- CDH5
  JAM3 --- ITGB2
  CDH2 -> CDH2
  NCAM1/NCAM2 --- NCAM1/NCAM2
  CADM1 --- CADM1
  NEGR1 --- NEGR1
  NFASC --- the complex of CNTNAP1 + CNTN1
  CNTN2 --- the complex of CNTNAP2 + CNTN2
  NECTIN1 -> NECTIN1
  CDH1 -> CDH1
  103904661 [MHC2]/103907346 [MHC2]/103907440 [MHC2] -> 103905451 [CD4]
  103894838 [PDL1] -> PDCD1
  CD40 --- CD40LG
  PECAM1 --- PECAM1
  CD99L2/XG --- CD99L2/XG
  JAM2 --- ITGB1
  LRRC4C -> NTNG1
  LRRC4 -> NTNG2
  103897064 [LRRC4B] -> PTPRF
  MPZ --- MPZ
  CDH1 --- CDH1
  CDH2 --- CDH2
  103894839 [PDCD1LG2] -> PDCD1
  CD40LG -> CD40
  CD28 -> 103894984 [CD80]
  JAM3 --- ITGB2
  103904017 [SELP] --- SELPLG
  SELPLG -> 103904017 [SELP]; SELE
  SELE --- GLG1
  NRXN3/103893543 [NRXN] -> NLGN3/NLGN1/103894908 [NLGN]
  PTPRS --- SLITRK1 group (SLITRK1, SLITRK2, SLITRK5, SLITRK6)
  PTPRD --- SLITRK3
  ITGB2 -> CD226
  PECAM1 -> PECAM1
  CNTN1 -> NRCAM
  NCAM1/NCAM2 -> NCAM1/NCAM2
  CADM3 --- CADM3
  PTPRM --- PTPRM
  NFASC --- the complex of CNTNAP1 + CNTN1
  103907313 [CDH3] --- 103907313 [CDH3]
  CNTN2 --- CNTN2
  CNTN2 --- the complex of CNTNAP2 + CNTN2
  CDH4 -> CDH4

Genes
  CD40 (103899127): tumor necrosis factor receptor superfamily member 5 [K03160]
  CD40LG (103905807): CD40 ligand [K03161]
  103894984: T-lymphocyte activation antigen CD80 [K05412]
  CD86 (103905434): LOW QUALITY PROTEIN: T-lymphocyte activation antigen CD86 [K05413]
  CDH1 (103907312): cadherin-1 [K05689]
  PTPRM (103902977): receptor-type tyrosine-protein phosphatase mu [K05693; EC 3.1.3.48]
  PTPRF (103905570): receptor-type tyrosine-protein phosphatase F [K05695; EC 3.1.3.48]
  ITGB1 (103898417): integrin beta-1 [K05719]
  NECTIN1 (103905169): nectin-1 [K06081]
  CLDN25 (103894102): putative claudin-25 [K06087]
  CLDN5 (103894883): claudin-5 [K06087]
  CLDN2 (103895678): claudin-2 [K06087]
  CLDN12 (103895932): claudin-12 [K06087]
  CLDN10 (103896047): claudin-10 [K06087]
  CLDN3 (103896529): claudin-3 [K06087]
  103896530: claudin-4-like [K06087]
  103896531: LOW QUALITY PROTEIN: claudin-4-like [K06087]
  103896574: claudin-4-like [K06087]
  103897354: claudin-22-like [K06087]
  103897355: claudin-22 [K06087]
  CLDN11 (103899984): claudin-11 [K06087]
  CLDN20 (103900700): claudin-20 [K06087]
  CLDN16 (103901460): claudin-16 [K06087]
  CLDN1 (103901527): claudin-1 [K06087]
  103901959: claudin-8-like [K06087]
  CLDN14 (103901989): claudin-14 [K06087]
  103902061: claudin-8-like [K06087]
  CLDN23 (103902269): claudin-23 [K06087]
  103903135: claudin-19 [K06087]
  CLDN18 (103903710): claudin-18 [K06087]
  CLDN34 (103906028): claudin-34 [K06087]
  103907083: claudin-16 [K06087]
  CLDN19 (103907094): claudin-19 [K06087]
  F11R (103900542): junctional adhesion molecule A [K06089]
  SDC1 (103899943): syndecan-1 [K06257]
  CD2 (103894981): T-cell surface antigen CD2 [K06449]
  103905451: T-cell surface glycoprotein CD4 [K06454]
  CD8A (103907249): T-cell surface glycoprotein CD8 alpha chain [K06458]
  CD8B (103907250): T-cell surface glycoprotein CD8 beta chain [K06459]
  ITGB2 (103902130): integrin beta-2 [K06464]
  CD28 (103907284): T-cell-specific surface glycoprotein CD28 [K06470]
  PECAM1 (103905894): platelet endothelial cell adhesion molecule [K06471]
  CD34 (103893581): hematopoietic progenitor cell antigen CD34 isoform X1 [K06474]
  PTPRC (103902198): receptor-type tyrosine-protein phosphatase C [K06478; EC 3.1.3.48]
  ITGA6 (103898330): integrin alpha-6 isoform X1 [K06485]
  ITGAV (103902216): integrin alpha-V [K06487]
  NCAM1 (103895851): neural cell adhesion molecule 1 [K06491]
  NCAM2 (103902055): neural cell adhesion molecule 2 [K06491]
  SELE (103894009): E-selectin [K06494]
  103904017: LOW QUALITY PROTEIN: P-selectin [K06496]
  CD99L2 (103895708): CD99 antigen-like protein 2 [K06520]
  XG (103900668): glycoprotein Xg [K06520]
  CDH5 (103901894): cadherin-5 [K06533]
  CTLA4 (103907275): cytotoxic T-lymphocyte protein 4 [K06538]
  SELPLG (103902838): P-selectin glycoprotein ligand 1 [K06544]
  ALCAM (103893630): CD166 antigen [K06547]
  CD226 (103908482): CD226 antigen [K06567]
  ITGA8 (103895983): integrin alpha 8 [K06584]
  ITGA9 (103894175): integrin alpha 9 [K06585]
  ITGB8 (103901239): integrin beta-8 [K06591]
  NECTIN3 (103895097): nectin-3 [K06592]
  103894839: programmed cell death 1 ligand 2 [K06708]
  ICOSLG (103902104): ICOS ligand [K06710]
  103907264: inducible T-cell costimulator [K06713]
  JAM2 (103901947): junctional adhesion molecule B [K06735]
  CDH2 (103904253): cadherin-2 [K06736]
  PDCD1 (103901531): programmed cell death protein 1 [K06744]
  103894838: programmed cell death 1 ligand 1 [K06745]
  CD276 (103898584): CD276 antigen [K06746]
  VTCN1 (103905477): immune costimulatory protein B7-H4 [K06747]
  103904661: LOW QUALITY PROTEIN: HLA class II histocompatibility antigen, DQ beta 2 chain-like [K06752]
  103907346: HLA class II histocompatibility antigen, DR alpha chain-like [K06752]
  103907440: HLA class II histocompatibility antigen, DR alpha chain-like [K06752]
  NRCAM (103905247): neuronal cell adhesion molecule [K06756]
  NFASC (103893608): neurofascin [K06757]
  CNTN1 (103905249): contactin 1 [K06759]
  CNTN2 (103893606): contactin 2 [K06760]
  NEO1 (103898622): neogenin [K06766]
  MPZ (103900518): myelin protein zero [K06770]
  NEGR1 (103898482): neuronal growth regulator 1 [K06775]
  PTPRD (103894812): receptor-type tyrosine-protein phosphatase delta [K06777; EC 3.1.3.48]
  PTPRS (103902930): receptor-type tyrosine-protein phosphatase S [K06778; EC 3.1.3.48]
  103899432: mucosal vascular addressin cell adhesion molecule 1 [K06779]
  MADCAM1 (103899433): mucosal vascular addressin cell adhesion molecule 1 [K06779]
  CADM3 (103900565): cell adhesion molecule 3 [K06780]
  CADM1 (103894395): cell adhesion molecule 1 [K06781]
  JAM3 (103900598): junctional adhesion molecule 3 [K06785]
  CXADR (103901944): coxsackievirus and adenovirus receptor [K06788]
  IGSF11 (103895123): immunoglobulin superfamily, member 11 [K06791]
  103907313: cadherin 3, type 1, P-cadherin [K06796]
  CDH4 (103894542): cadherin 4, type 1, R-cadherin [K06797]
  GLG1 (103908472): Golgi apparatus protein 1 [K06816]
  103893543: neurexin-1 [K07377]
  NRXN3 (103900137): neurexin 3 isoform X1 [K07377]
  103894908: neuroligin-4, X-linked isoform X1 [K07378]
  NLGN3 (103905838): neuroligin-3 isoform X1 [K07378]
  NLGN1 (103906176): neuroligin-1 isoform X1 [K07378]
  CNTNAP1 (103902334): contactin associated protein 1 [K07379]
  CNTNAP2 (103895365): contactin associated protein-like 2 [K07380]
  NTNG1 (103902205): netrin-G1 [K07522]
  LRRC4C (103897451): netrin-G1 ligand [K07523]
  SDC2 (103895803): syndecan-2 [K16336]
  SDC3 (103906409): syndecan 3 [K16337]
  SDC4 (103901317): syndecan 4 [K16338]
  LRRC4 (103893350): netrin-G2 ligand [K16351]
  NTNG2 (103905318): netrin-G2 [K16359]
  103897064: netrin-G3 ligand [K16360]
  VSIR (103908215): V-type immunoglobulin domain-containing suppressor of T-cell activation [K23268]
  SLITRK1 (103898240): SLIT and NTRK-like protein 1 [K25832]
  SLITRK2 (103895671): SLIT and NTRK-like protein 2 [K25833]
  SLITRK3 (103899968): SLIT and NTRK-like protein 3 [K25834]
  SLITRK5 (103898252): SLIT and NTRK-like protein 5 [K25836]
  SLITRK6 (103898239): SLIT and NTRK-like protein 6 [K25837]

The pathway described above: Cell adhesion molecules - Aptenodytes forsteri (emperor penguin)
KEGG pathway afor04514
Class: Environmental Information Processing > Signaling molecules and interaction
